putrescine biosynthesis III

Organism: Yersinia pestis CO92
Source: YPES214092Cyc 21.5 (computationally predicted pathway/genome database)

Steps:
1. H+ + L-ornithine => CO2 + putrescine (EC 4.1.1.17; ORNDECARBOX-RXN)
   enzyme: ornithine decarboxylase, encoded by speC (YPO0960)

Genes (1): speF

Identifier: PWY-46
Synonyms: ODC pathway
Pathway class: Putrescine Biosynthesis
Part of: superpathway of polyamine biosynthesis II
Evidence: computational
